A KEGG organism pathway
Organism: Neisseria dumasiana (Prokaryotes > Bacteria > Betaproteobacteria > Neisseria)
Genes are placed on KEGG's reference pathway by orthology. The organism may not use every step.

Reactions:
- D-Glucose 1-phosphate => dTDP-glucose. dTTP + D-Glucose 1-phosphate <=> Diphosphate + dTDP-glucose (R02328, EC 2.7.7.24). Catalysed by glucose-1-phosphate thymidylyltransferase: rfbA (LVJ88_08385).
- dTDP-glucose => dTDP-4-oxo-6-deoxy-D-glucose. dTDP-glucose <=> dTDP-4-oxo-6-deoxy-D-glucose + H2O (R06513, EC 4.2.1.46). Catalysed by dTDP-glucose 4,6-dehydratase: rfbB (LVJ88_08380).

This pathway is Acarbose and validamycin biosynthesis - Neisseria dumasiana.
KEGG pathway ndu00525
Class: Metabolism > Biosynthesis of other secondary metabolites
